Organism: Gossypium hirsutum
Source: MapMan bin assignment (PLAZA 5.0) (part 3 of 3)

Carrier-mediated, continued:
Gohir.D08G089500, Gohir.D08G091000, Gohir.D08G091800, Gohir.D08G091900, Gohir.D08G113400, Gohir.D08G120850, Gohir.D08G121800, Gohir.D08G123400, Gohir.D08G123500, Gohir.D08G124800, Gohir.D08G130733, Gohir.D08G132200, Gohir.D08G142100, Gohir.D08G150200, Gohir.D08G150300, Gohir.D08G151300, Gohir.D08G156650, Gohir.D08G159300, Gohir.D08G163020, Gohir.D08G165400, Gohir.D08G165900, Gohir.D08G168500, Gohir.D08G170900, Gohir.D08G178801, Gohir.D08G179200,
Gohir.D08G182900, Gohir.D08G184300, Gohir.D08G188300, Gohir.D08G189500, Gohir.D08G194100, Gohir.D08G197300, Gohir.D08G206950, Gohir.D08G216400, Gohir.D08G217000, Gohir.D08G217900, Gohir.D08G218600, Gohir.D08G218700, Gohir.D08G221300, Gohir.D08G222400, Gohir.D08G235650, Gohir.D08G237700, Gohir.D08G237800, Gohir.D08G238500, Gohir.D08G239900, Gohir.D08G242700, Gohir.D08G245600, Gohir.D08G247900, Gohir.D08G249700, Gohir.D08G250000, Gohir.D08G250350,
Gohir.D08G257500, Gohir.D08G260750, Gohir.D08G264000, Gohir.D08G266200, Gohir.D08G271700, Gohir.D08G271800, Gohir.D08G273900, Gohir.D08G275200, Gohir.D09G005100, Gohir.D09G005700, Gohir.D09G007100, Gohir.D09G012300, Gohir.D09G013000, Gohir.D09G014700, Gohir.D09G020050, Gohir.D09G023500, Gohir.D09G023700, Gohir.D09G024600, Gohir.D09G024650, Gohir.D09G025000, Gohir.D09G034200, Gohir.D09G037200, Gohir.D09G037300, Gohir.D09G040600, Gohir.D09G043276,
Gohir.D09G048950, Gohir.D09G054700, Gohir.D09G054900, Gohir.D09G055000, Gohir.D09G057875, Gohir.D09G057950, Gohir.D09G060600, Gohir.D09G066600, Gohir.D09G066900, Gohir.D09G071600, Gohir.D09G073300, Gohir.D09G078650, Gohir.D09G082200, Gohir.D09G092200, Gohir.D09G092400, Gohir.D09G104450, Gohir.D09G106200, Gohir.D09G106860, Gohir.D09G106920, Gohir.D09G106980, Gohir.D09G111200, Gohir.D09G111300, Gohir.D09G113600, Gohir.D09G117500, Gohir.D09G127900,
Gohir.D09G139500, Gohir.D09G139600, Gohir.D09G140800, Gohir.D09G140900, Gohir.D09G143700, Gohir.D09G148500, Gohir.D09G148700, Gohir.D09G150050, Gohir.D09G154400, Gohir.D09G158800, Gohir.D09G159000, Gohir.D09G159100, Gohir.D09G159800, Gohir.D09G160600, Gohir.D09G163200, Gohir.D09G166200, Gohir.D09G170400, Gohir.D09G171650, Gohir.D09G180900, Gohir.D09G181200, Gohir.D09G181733, Gohir.D09G186350, Gohir.D09G186500, Gohir.D09G187400, Gohir.D09G191000,
Gohir.D09G192600, Gohir.D09G214300, Gohir.D09G216900, Gohir.D09G219100, Gohir.D09G231400, Gohir.D09G234300, Gohir.D09G242500, Gohir.D09G246900, Gohir.D10G008350, Gohir.D10G008600, Gohir.D10G009500, Gohir.D10G013100, Gohir.D10G016600, Gohir.D10G022300, Gohir.D10G027216, Gohir.D10G027232, Gohir.D10G027248, Gohir.D10G027264, Gohir.D10G027280, Gohir.D10G028400, Gohir.D10G033200, Gohir.D10G036700, Gohir.D10G043600, Gohir.D10G046700, Gohir.D10G046800,
Gohir.D10G048600, Gohir.D10G069700, Gohir.D10G071000, Gohir.D10G073600, Gohir.D10G073800, Gohir.D10G078900, Gohir.D10G079600, Gohir.D10G080000, Gohir.D10G080100, Gohir.D10G083900, Gohir.D10G088700, Gohir.D10G091000, Gohir.D10G091500, Gohir.D10G100700, Gohir.D10G102700, Gohir.D10G107000, Gohir.D10G113800, Gohir.D10G114300, Gohir.D10G116800, Gohir.D10G131600, Gohir.D10G132200, Gohir.D10G133200, Gohir.D10G135100, Gohir.D10G138900, Gohir.D10G140800,
Gohir.D10G144000, Gohir.D10G148500, Gohir.D10G150600, Gohir.D10G151400, Gohir.D10G155550, Gohir.D10G157700, Gohir.D10G164400, Gohir.D10G169700, Gohir.D10G171600, Gohir.D10G172100, Gohir.D10G182480, Gohir.D10G183200, Gohir.D10G183301, Gohir.D10G187400, Gohir.D10G188100, Gohir.D10G192300, Gohir.D10G203600, Gohir.D10G204700, Gohir.D10G208700, Gohir.D10G208800, Gohir.D10G208900, Gohir.D10G212100, Gohir.D10G219600, Gohir.D10G219700, Gohir.D10G220400,
Gohir.D10G220450, Gohir.D10G224300, Gohir.D10G230350, Gohir.D10G230900, Gohir.D10G231100, Gohir.D10G231700, Gohir.D10G232000, Gohir.D10G237300, Gohir.D10G242300, Gohir.D10G242600, Gohir.D10G244000, Gohir.D10G246200, Gohir.D10G249750, Gohir.D10G249800, Gohir.D11G000600, Gohir.D11G002800, Gohir.D11G003800, Gohir.D11G008700, Gohir.D11G010000, Gohir.D11G010100, Gohir.D11G010300, Gohir.D11G015700, Gohir.D11G015900, Gohir.D11G027600, Gohir.D11G029000,
Gohir.D11G031900, Gohir.D11G039200, Gohir.D11G040700, Gohir.D11G041400, Gohir.D11G045800, Gohir.D11G047100, Gohir.D11G047400, Gohir.D11G047500, Gohir.D11G053700, Gohir.D11G055600, Gohir.D11G056000, Gohir.D11G056100, Gohir.D11G057700, Gohir.D11G058100, Gohir.D11G061150, Gohir.D11G062600, Gohir.D11G063300, Gohir.D11G065800, Gohir.D11G065866, Gohir.D11G068900, Gohir.D11G071700, Gohir.D11G073500, Gohir.D11G077600, Gohir.D11G078600, Gohir.D11G093800,
Gohir.D11G099600, Gohir.D11G099900, Gohir.D11G100200, Gohir.D11G107400, Gohir.D11G119400, Gohir.D11G121100, Gohir.D11G130400, Gohir.D11G135300, Gohir.D11G135400, Gohir.D11G136300, Gohir.D11G143600, Gohir.D11G159900, Gohir.D11G160100, Gohir.D11G162500, Gohir.D11G167100, Gohir.D11G170300, Gohir.D11G190300, Gohir.D11G191200, Gohir.D11G192833, Gohir.D11G193100, Gohir.D11G198400, Gohir.D11G204800, Gohir.D11G206200, Gohir.D11G213300, Gohir.D11G217400,
Gohir.D11G218300, Gohir.D11G221100, Gohir.D11G221614, Gohir.D11G233300, Gohir.D11G234600, Gohir.D11G236300, Gohir.D11G236400, Gohir.D11G238032, Gohir.D11G238100, Gohir.D11G240800, Gohir.D11G241600, Gohir.D11G241700, Gohir.D11G248200, Gohir.D11G249701, Gohir.D11G262500, Gohir.D11G271500, Gohir.D11G271600, Gohir.D11G271700, Gohir.D11G271800, Gohir.D11G272000, Gohir.D11G272100, Gohir.D11G272200, Gohir.D11G272700, Gohir.D11G273900, Gohir.D11G274700,
Gohir.D11G279000, Gohir.D11G279300, Gohir.D11G286200, Gohir.D11G286500, Gohir.D11G289800, Gohir.D11G296752, Gohir.D11G298300, Gohir.D11G302403, Gohir.D11G302700, Gohir.D11G306200, Gohir.D11G320000, Gohir.D11G322100, Gohir.D11G349000, Gohir.D12G001800, Gohir.D12G003000, Gohir.D12G006300, Gohir.D12G007400, Gohir.D12G008400, Gohir.D12G008932, Gohir.D12G009900, Gohir.D12G011760, Gohir.D12G012100, Gohir.D12G012200, Gohir.D12G013800, Gohir.D12G015500,
Gohir.D12G019600, Gohir.D12G020701, Gohir.D12G033500, Gohir.D12G036400, Gohir.D12G039600, Gohir.D12G044700, Gohir.D12G046600, Gohir.D12G048200, Gohir.D12G049700, Gohir.D12G050300, Gohir.D12G051700, Gohir.D12G055200, Gohir.D12G056200, Gohir.D12G065950, Gohir.D12G072300, Gohir.D12G072900, Gohir.D12G078900, Gohir.D12G084002, Gohir.D12G086900, Gohir.D12G091480, Gohir.D12G093000, Gohir.D12G094566, Gohir.D12G096800, Gohir.D12G102400, Gohir.D12G102600,
Gohir.D12G102700, Gohir.D12G102800, Gohir.D12G106700, Gohir.D12G106900, Gohir.D12G108900, Gohir.D12G111500, Gohir.D12G114200, Gohir.D12G114300, Gohir.D12G120700, Gohir.D12G121600, Gohir.D12G126000, Gohir.D12G136800, Gohir.D12G143200, Gohir.D12G147400, Gohir.D12G148900, Gohir.D12G154400, Gohir.D12G156900, Gohir.D12G163300, Gohir.D12G166700, Gohir.D12G169300, Gohir.D12G170500, Gohir.D12G175800, Gohir.D12G177701, Gohir.D12G178000, Gohir.D12G178232,
Gohir.D12G185500, Gohir.D12G194300, Gohir.D12G194400, Gohir.D12G195650, Gohir.D12G195800, Gohir.D12G196900, Gohir.D12G199900, Gohir.D12G200100, Gohir.D12G201100, Gohir.D12G204700, Gohir.D12G211100, Gohir.D12G215100, Gohir.D12G216400, Gohir.D12G219300, Gohir.D12G221601, Gohir.D12G225100, Gohir.D12G225700, Gohir.D12G227400, Gohir.D12G227800, Gohir.D12G234900, Gohir.D12G236000, Gohir.D12G236100, Gohir.D12G239500, Gohir.D12G244200, Gohir.D12G245100,
Gohir.D12G246100, Gohir.D12G248400, Gohir.D12G252300, Gohir.D12G252900, Gohir.D12G253500, Gohir.D12G261500, Gohir.D12G263900, Gohir.D12G268000, Gohir.D12G268100, Gohir.D12G269750, Gohir.D12G271000, Gohir.D12G272200, Gohir.D12G272250, Gohir.D12G272300, Gohir.D12G275400, Gohir.D12G277000, Gohir.D13G001200, Gohir.D13G003900, Gohir.D13G004900, Gohir.D13G010600, Gohir.D13G012900, Gohir.D13G013200, Gohir.D13G017000, Gohir.D13G017900, Gohir.D13G022900,
Gohir.D13G026400, Gohir.D13G042200, Gohir.D13G046400, Gohir.D13G053000, Gohir.D13G055300, Gohir.D13G056600, Gohir.D13G057100, Gohir.D13G062300, Gohir.D13G064600, Gohir.D13G067600, Gohir.D13G068800, Gohir.D13G070200, Gohir.D13G070500, Gohir.D13G070600, Gohir.D13G072500, Gohir.D13G072900, Gohir.D13G075100, Gohir.D13G077000, Gohir.D13G077600, Gohir.D13G081900, Gohir.D13G082300, Gohir.D13G087900, Gohir.D13G088000, Gohir.D13G093066, Gohir.D13G098800,
Gohir.D13G099800, Gohir.D13G101600, Gohir.D13G102000, Gohir.D13G104500, Gohir.D13G112600, Gohir.D13G112700, Gohir.D13G115300, Gohir.D13G123200, Gohir.D13G125800, Gohir.D13G127000, Gohir.D13G129800, Gohir.D13G130000, Gohir.D13G131500, Gohir.D13G132400, Gohir.D13G132601, Gohir.D13G132700, Gohir.D13G134951, Gohir.D13G137100, Gohir.D13G143600, Gohir.D13G144400, Gohir.D13G147200, Gohir.D13G151500, Gohir.D13G151700, Gohir.D13G156200, Gohir.D13G166500,
Gohir.D13G166700, Gohir.D13G170600, Gohir.D13G178600, Gohir.D13G179500, Gohir.D13G180600, Gohir.D13G181600, Gohir.D13G183400, Gohir.D13G189700, Gohir.D13G189800, Gohir.D13G194600, Gohir.D13G194800, Gohir.D13G196340, Gohir.D13G199400, Gohir.D13G199700, Gohir.D13G201800, Gohir.D13G202500, Gohir.D13G203601, Gohir.D13G205400, Gohir.D13G215800, Gohir.D13G217800, Gohir.D13G218200, Gohir.D13G222200, Gohir.D13G240400

Channels (505):
Gohir.1Z049497, Gohir.1Z049538, Gohir.A01G002300, Gohir.A01G009380, Gohir.A01G024300, Gohir.A01G047900, Gohir.A01G069000, Gohir.A01G090700, Gohir.A01G090800, Gohir.A01G090900, Gohir.A01G113300, Gohir.A01G124400, Gohir.A01G163100, Gohir.A01G169400, Gohir.A01G171200, Gohir.A01G212400, Gohir.A01G215000, Gohir.A01G215200, Gohir.A01G215300, Gohir.A01G223800, Gohir.A01G228600, Gohir.A02G007700, Gohir.A02G044000, Gohir.A02G044200, Gohir.A02G097302,
Gohir.A02G119200, Gohir.A02G144500, Gohir.A02G157333, Gohir.A02G157366, Gohir.A02G163000, Gohir.A02G172800, Gohir.A02G178700, Gohir.A03G007800, Gohir.A03G017000, Gohir.A03G032100, Gohir.A03G033800, Gohir.A03G038500, Gohir.A03G046150, Gohir.A03G046800, Gohir.A03G046900, Gohir.A03G078600, Gohir.A03G091900, Gohir.A03G121600, Gohir.A03G150300, Gohir.A03G156500, Gohir.A03G178800, Gohir.A03G193300, Gohir.A03G205200, Gohir.A03G215200, Gohir.A04G010500,
Gohir.A04G044600, Gohir.A04G057900, Gohir.A04G070500, Gohir.A04G074500, Gohir.A04G094400, Gohir.A04G116400, Gohir.A04G121700, Gohir.A05G039300, Gohir.A05G053400, Gohir.A05G055450, Gohir.A05G091800, Gohir.A05G098000, Gohir.A05G103200, Gohir.A05G104500, Gohir.A05G109800, Gohir.A05G118800, Gohir.A05G120000, Gohir.A05G145900, Gohir.A05G148600, Gohir.A05G150700, Gohir.A05G172700, Gohir.A05G178100, Gohir.A05G182200, Gohir.A05G188700, Gohir.A05G188800,
Gohir.A05G196600, Gohir.A05G212800, Gohir.A05G226000, Gohir.A05G280450, Gohir.A05G345824, Gohir.A05G345830, Gohir.A05G360100, Gohir.A05G369000, Gohir.A05G369900, Gohir.A05G413600, Gohir.A06G026866, Gohir.A06G026932, Gohir.A06G032500, Gohir.A06G042200, Gohir.A06G058400, Gohir.A06G075500, Gohir.A06G077200, Gohir.A06G082800, Gohir.A06G082880, Gohir.A06G093800, Gohir.A06G099600, Gohir.A06G104600, Gohir.A06G114600, Gohir.A06G128000, Gohir.A06G136000,
Gohir.A06G141300, Gohir.A06G149700, Gohir.A06G156200, Gohir.A06G164300, Gohir.A06G197900, Gohir.A06G198200, Gohir.A06G198700, Gohir.A07G002500, Gohir.A07G018900, Gohir.A07G020400, Gohir.A07G024500, Gohir.A07G034600, Gohir.A07G041800, Gohir.A07G072500, Gohir.A07G089750, Gohir.A07G089825, Gohir.A07G089850, Gohir.A07G089875, Gohir.A07G113200, Gohir.A07G136100, Gohir.A07G138200, Gohir.A07G186100, Gohir.A07G195700, Gohir.A07G195800, Gohir.A07G209600,
Gohir.A07G219200, Gohir.A08G000004, Gohir.A08G000040, Gohir.A08G000064, Gohir.A08G001700, Gohir.A08G032300, Gohir.A08G045100, Gohir.A08G061600, Gohir.A08G062900, Gohir.A08G068300, Gohir.A08G081200, Gohir.A08G091200, Gohir.A08G096500, Gohir.A08G097000, Gohir.A08G103400, Gohir.A08G107100, Gohir.A08G121400, Gohir.A08G152300, Gohir.A08G158000, Gohir.A08G169400, Gohir.A08G175300, Gohir.A08G183200, Gohir.A08G184940, Gohir.A08G198000, Gohir.A08G239900,
Gohir.A09G007100, Gohir.A09G007200, Gohir.A09G011800, Gohir.A09G012000, Gohir.A09G055600, Gohir.A09G057200, Gohir.A09G086400, Gohir.A09G090700, Gohir.A09G098900, Gohir.A09G099000, Gohir.A09G134000, Gohir.A09G147500, Gohir.A09G149800, Gohir.A09G164100, Gohir.A09G169600, Gohir.A09G177700, Gohir.A09G213678, Gohir.A09G222100, Gohir.A10G011500, Gohir.A10G029450, Gohir.A10G029500, Gohir.A10G029750, Gohir.A10G033400, Gohir.A10G040400, Gohir.A10G062400,
Gohir.A10G094200, Gohir.A10G098900, Gohir.A10G106450, Gohir.A10G106700, Gohir.A10G114400, Gohir.A10G123900, Gohir.A10G155000, Gohir.A10G184600, Gohir.A10G205800, Gohir.A10G213600, Gohir.A10G233200, Gohir.A10G233300, Gohir.A10G233400, Gohir.A11G000500, Gohir.A11G001500, Gohir.A11G013200, Gohir.A11G069400, Gohir.A11G088200, Gohir.A11G089300, Gohir.A11G104100, Gohir.A11G119600, Gohir.A11G120900, Gohir.A11G122200, Gohir.A11G126000, Gohir.A11G134400,
Gohir.A11G154200, Gohir.A11G172100, Gohir.A11G172700, Gohir.A11G173100, Gohir.A11G186900, Gohir.A11G240900, Gohir.A11G244300, Gohir.A11G323500, Gohir.A11G329000, Gohir.A12G013100, Gohir.A12G039900, Gohir.A12G040000, Gohir.A12G058300, Gohir.A12G084500, Gohir.A12G107750, Gohir.A12G111900, Gohir.A12G153700, Gohir.A12G157400, Gohir.A12G161100, Gohir.A12G168200, Gohir.A12G168400, Gohir.A12G204400, Gohir.A12G209400, Gohir.A12G266200, Gohir.A13G016300,
Gohir.A13G035500, Gohir.A13G036400, Gohir.A13G047400, Gohir.A13G049600, Gohir.A13G064900, Gohir.A13G078100, Gohir.A13G085350, Gohir.A13G085400, Gohir.A13G086100, Gohir.A13G094100, Gohir.A13G094200, Gohir.A13G106800, Gohir.A13G133600, Gohir.A13G151100, Gohir.A13G151200, Gohir.A13G166900, Gohir.A13G170200, Gohir.A13G178700, Gohir.A13G180800, Gohir.A13G183800, Gohir.A13G185750, Gohir.A13G188100, Gohir.A13G190100, Gohir.A13G198600, Gohir.A13G223600,
Gohir.A13G229000, Gohir.D01G001900, Gohir.D01G008930, Gohir.D01G022300, Gohir.D01G038500, Gohir.D01G056500, Gohir.D01G076000, Gohir.D01G076100, Gohir.D01G076200, Gohir.D01G084800, Gohir.D01G100500, Gohir.D01G112100, Gohir.D01G143366, Gohir.D01G155300, Gohir.D01G160500, Gohir.D01G162200, Gohir.D01G201200, Gohir.D01G203500, Gohir.D01G203800, Gohir.D01G203900, Gohir.D01G212900, Gohir.D01G218500, Gohir.D02G007500, Gohir.D02G050000, Gohir.D02G050100,
Gohir.D02G118600, Gohir.D02G120500, Gohir.D02G144500, Gohir.D02G179566, Gohir.D02G179632, Gohir.D02G202500, Gohir.D02G214300, Gohir.D02G226500, Gohir.D02G236700, Gohir.D03G001100, Gohir.D03G007100, Gohir.D03G017300, Gohir.D03G023450, Gohir.D03G023500, Gohir.D03G036100, Gohir.D03G045650, Gohir.D03G060200, Gohir.D03G080150, Gohir.D03G086300, Gohir.D03G120300, Gohir.D03G120400, Gohir.D03G121000, Gohir.D03G126800, Gohir.D03G129900, Gohir.D03G134500,
Gohir.D03G136200, Gohir.D03G150900, Gohir.D03G163200, Gohir.D04G002500, Gohir.D04G015200, Gohir.D04G045400, Gohir.D04G046400, Gohir.D04G054200, Gohir.D04G085400, Gohir.D04G085733, Gohir.D04G091300, Gohir.D04G109000, Gohir.D04G113366, Gohir.D04G133800, Gohir.D04G141900, Gohir.D04G158100, Gohir.D04G163500, Gohir.D05G040800, Gohir.D05G055000, Gohir.D05G092650, Gohir.D05G098100, Gohir.D05G102900, Gohir.D05G104300, Gohir.D05G110100, Gohir.D05G119700,
Gohir.D05G121000, Gohir.D05G148300, Gohir.D05G151100, Gohir.D05G153150, Gohir.D05G159950, Gohir.D05G175700, Gohir.D05G181500, Gohir.D05G185200, Gohir.D05G191800, Gohir.D05G191900, Gohir.D05G199700, Gohir.D05G206150, Gohir.D05G216100, Gohir.D05G219500, Gohir.D05G228800, Gohir.D05G282332, Gohir.D05G338500, Gohir.D05G377500, Gohir.D06G024200, Gohir.D06G031700, Gohir.D06G043200, Gohir.D06G056700, Gohir.D06G074400, Gohir.D06G076200, Gohir.D06G083700,
Gohir.D06G093500, Gohir.D06G101800, Gohir.D06G106700, Gohir.D06G119200, Gohir.D06G139300, Gohir.D06G141200, Gohir.D06G144700, Gohir.D06G155800, Gohir.D06G162500, Gohir.D06G169900, Gohir.D06G205300, Gohir.D06G205600, Gohir.D06G206050, Gohir.D07G002800, Gohir.D07G018700, Gohir.D07G020100, Gohir.D07G028100, Gohir.D07G038100, Gohir.D07G045900, Gohir.D07G077000, Gohir.D07G094400, Gohir.D07G094450, Gohir.D07G094500, Gohir.D07G094533, Gohir.D07G116700,
Gohir.D07G141200, Gohir.D07G143200, Gohir.D07G192600, Gohir.D07G202300, Gohir.D07G215700, Gohir.D08G007600, Gohir.D08G008200, Gohir.D08G012400, Gohir.D08G043200, Gohir.D08G054800, Gohir.D08G070700, Gohir.D08G071950, Gohir.D08G076700, Gohir.D08G101700, Gohir.D08G107700, Gohir.D08G108900, Gohir.D08G118100, Gohir.D08G123700, Gohir.D08G133600, Gohir.D08G142700, Gohir.D08G178300, Gohir.D08G187700, Gohir.D08G194000, Gohir.D08G201700, Gohir.D08G203100,
Gohir.D08G215400, Gohir.D08G260500, Gohir.D08G275700, Gohir.D09G006300, Gohir.D09G006400, Gohir.D09G010800, Gohir.D09G010900, Gohir.D09G054500, Gohir.D09G056400, Gohir.D09G086420, Gohir.D09G090700, Gohir.D09G098300, Gohir.D09G098400, Gohir.D09G130400, Gohir.D09G143100, Gohir.D09G145700, Gohir.D09G159600, Gohir.D09G165300, Gohir.D09G173200, Gohir.D09G215800, Gohir.D09G224200, Gohir.D10G011000, Gohir.D10G030000, Gohir.D10G030100, Gohir.D10G030300,
Gohir.D10G034100, Gohir.D10G041250, Gohir.D10G064100, Gohir.D10G089200, Gohir.D10G094000, Gohir.D10G110900, Gohir.D10G152400, Gohir.D10G152700, Gohir.D10G160800, Gohir.D10G160900, Gohir.D10G191800, Gohir.D10G214100, Gohir.D10G222700, Gohir.D10G244548, Gohir.D10G245500, Gohir.D10G245600, Gohir.D10G245700, Gohir.D11G000132, Gohir.D11G001100, Gohir.D11G013500, Gohir.D11G073400, Gohir.D11G092500, Gohir.D11G093600, Gohir.D11G108900, Gohir.D11G124400,
Gohir.D11G126000, Gohir.D11G127400, Gohir.D11G131300, Gohir.D11G140500, Gohir.D11G161000, Gohir.D11G179100, Gohir.D11G179500, Gohir.D11G180100, Gohir.D11G193400, Gohir.D11G250300, Gohir.D11G254500, Gohir.D11G342600, Gohir.D11G348000, Gohir.D12G013900, Gohir.D12G032300, Gohir.D12G032400, Gohir.D12G058200, Gohir.D12G079900, Gohir.D12G111000, Gohir.D12G115301, Gohir.D12G156850, Gohir.D12G160200, Gohir.D12G164400, Gohir.D12G171800, Gohir.D12G172000,
Gohir.D12G206800, Gohir.D12G212100, Gohir.D12G266400, Gohir.D13G017400, Gohir.D13G033800, Gohir.D13G034700, Gohir.D13G045700, Gohir.D13G048100, Gohir.D13G057200, Gohir.D13G078100, Gohir.D13G088100, Gohir.D13G088200, Gohir.D13G099000, Gohir.D13G100300, Gohir.D13G110000, Gohir.D13G113500, Gohir.D13G136900, Gohir.D13G155200, Gohir.D13G170400, Gohir.D13G175600, Gohir.D13G186800, Gohir.D13G188600, Gohir.D13G189912, Gohir.D13G189968, Gohir.D13G192300,
Gohir.D13G195000, Gohir.D13G196345, Gohir.D13G204000, Gohir.D13G228400, Gohir.D13G234600

Porins (57):
Gohir.A02G175400 Gohir.A03G078300 Gohir.A03G093060 Gohir.A03G098300 Gohir.A04G048700 Gohir.A05G177800 Gohir.A05G195200 Gohir.A05G209800 Gohir.A05G259900 Gohir.A05G304900 Gohir.A05G321300 Gohir.A06G010800 Gohir.A07G215500 Gohir.A08G085200 Gohir.A08G102400 Gohir.A08G158900 Gohir.A09G021500 Gohir.A09G067400 Gohir.A09G088000 Gohir.A11G015800 Gohir.A11G215300 Gohir.A12G076500 Gohir.A12G166600 Gohir.A12G175280 Gohir.A12G247900
Gohir.A13G046700 Gohir.A13G046750 Gohir.D02G094400 Gohir.D02G100550 Gohir.D02G114800 Gohir.D02G122050 Gohir.D02G166050 Gohir.D03G004400 Gohir.D04G098300 Gohir.D05G181200 Gohir.D05G198400 Gohir.D05G213100 Gohir.D05G261800 Gohir.D05G304000 Gohir.D05G323500 Gohir.D06G008200 Gohir.D07G222500 Gohir.D08G094500 Gohir.D08G113600 Gohir.D08G179300 Gohir.D09G020900 Gohir.D09G067100 Gohir.D09G087800 Gohir.D11G015800 Gohir.D11G208000
Gohir.D11G222200 Gohir.D11G226320 Gohir.D12G074800 Gohir.D12G170100 Gohir.D12G178276 Gohir.D12G248600 Gohir.D13G042700

MapMan bin: Solute transport
Identifier: 24
Child terms with annotated genes: Solute transport > primary active transport (503); Solute transport > carrier-mediated transport (2173); Solute transport > channels (505); Solute transport > porins (57)
